L-arginine biosynthesis in Shewanella amazonensis SB2B

Class: Amino-acid biosynthesis. Proteins placed by automatic annotation (unreviewed entries).

Sub-pathway: N(2)-acetyl-L-ornithine from L-glutamate
Step 1 of 4: amino-acid N-acetyltransferase (EC 2.3.1.1). Genes: argA (Sama_0330, A1S2D5)
  L-glutamate + acetyl-CoA = N-acetyl-L-glutamate + CoA + H(+) [RHEA:24292]
Step 3 of 4: N-acetyl-gamma-glutamyl-phosphate reductase (EC 1.2.1.38). Genes: argC (Sama_0256, A1S261)
  N-acetyl-L-glutamate 5-semialdehyde + phosphate + NADP(+) = N-acetyl-L-glutamyl 5-phosphate + NADPH + H(+) [RHEA:21588]
Step 4 of 4: acetylornithine transaminase (EC 2.6.1.11). Genes: argD (Sama_1628, A1S629), argD (Sama_3011, A1SA07)
  N(2)-acetyl-L-ornithine + 2-oxoglutarate = N-acetyl-L-glutamate 5-semialdehyde + L-glutamate [RHEA:18049]

Sub-pathway: carbamoyl phosphate from bicarbonate
Step 1 of 1: carbamoyl-phosphate synthase (glutamine-hydrolyzing) (EC 6.3.5.5). Genes: carA (Sama_2504, A1S8K0)
  hydrogencarbonate + L-glutamine + 2 ATP + H2O = carbamoyl phosphate + L-glutamate + 2 ADP + phosphate + 2 H(+) [RHEA:18633]
  L-glutamine + H2O = L-glutamate + NH4(+) [RHEA:15889]
Step 1 of 1: carbamoyl-phosphate synthase (glutamine-hydrolyzing) (EC 6.3.5.5); carbamoyl-phosphate synthase (ammonia) (EC 6.3.4.16). Genes: carB (Sama_2503, A1S8J9)
  hydrogencarbonate + L-glutamine + 2 ATP + H2O = carbamoyl phosphate + L-glutamate + 2 ADP + phosphate + 2 H(+) [RHEA:18633]
  hydrogencarbonate + NH4(+) + 2 ATP = carbamoyl phosphate + 2 ADP + phosphate + 2 H(+) [RHEA:18029]

Not placed at a step:
Other members. Genes: argR (Sama_0671, A1S3C3)
